EMBL GEMs Methylocaldum szegediense O 12: Glycine and Serine Metabolism
Organism: Methylocaldum szegediense O 12
9 reactions and 10 genes.
The model file names no subsystems; reactions are grouped by the subsystem or pathway that their identifiers have in BiGG, VMH, KEGG or MetaCyc, so a group may be only a fragment of its pathway.

1. Alanine glyoxylate aminotransferase  irreversible (AGTi), EC 2.6.1.44
   L-Alanine + Glyoxylate ⇌ Glycine + Pyruvate  (cytosol)
   Genes: WP_026610573.1

2. Glycine hydroxymethyltransferase, reversible (GHMT2r), EC 2.1.2.1
   L-Serine + 5,6,7,8-Tetrahydrofolate ⇌ Glycine + H2O + 5,10-Methylenetetrahydrofolate  (cytosol)
   Genes: WP_026612041.1

3. Glycine C-acetyltransferase (GLYAT), EC 2.3.1.37
   Acetyl-CoA + Glycine ⇌ L-2-Amino-3-oxobutanoate + CoA  (cytosol)
   Genes: WP_026609765.1

4. Phosphoglycerate dehydrogenase (PGCD), EC 1.1.1.95
   3-Phospho-D-glycerate + NAD+ → 3-Phosphohydroxypyruvate + H+ + NADH  (cytosol)
   Genes: WP_026609132.1

5. Phosphoserine transaminase (PSERT), EC 2.6.1.52
   3-Phosphohydroxypyruvate + L-Glutamate → 2-Oxoglutarate + O-Phospho-L-serine  (cytosol)
   Genes: WP_026609131.1

6. Phosphoserine phosphatase (L-serine) (PSP_L), EC 3.1.3.3
   H2O + O-Phospho-L-serine → Phosphate + L-Serine  (cytosol)
   Genes: WP_026610240.1 or WP_051331554.1

7. L-serine deaminase (SERD_L), EC 4.3.1.19
   L-Serine → Ammonium + Pyruvate  (cytosol)
   Genes: WP_026611333.1 or WP_026611871.1

8. D-serine deaminase (SERD_D), EC 4.3.1.18
   D-Serine → Ammonium + Pyruvate  (cytosol)

9. L-threonine dehydrogenase (THRD), EC 1.1.1.103
   NAD+ + L-Threonine → L-2-Amino-3-oxobutanoate + H+ + NADH  (cytosol)
   Genes: WP_026609108.1

Genes: WP_026610573.1, WP_026612041.1, WP_026609765.1, WP_026609132.1, WP_026609131.1, WP_026610240.1, WP_051331554.1, WP_026611333.1, WP_026611871.1, WP_026609108.1